Organism: Vibrio brasiliensis LMG 20546. Proteins placed by automatic annotation (unreviewed entries).

Sub-pathway: 5-aminolevulinate from L-glutamyl-tRNA(Glu)
Step 1 of 2: glutamyl-tRNA reductase (EC 1.2.1.70). Genes: hemA (VIBR0546_11089, E8LS39)
  (S)-4-amino-5-oxopentanoate + tRNA(Glu) + NADP(+) = L-glutamyl-tRNA(Glu) + NADPH + H(+) [RHEA:12344]
Step 2 of 2: glutamate-1-semialdehyde 2,1-aminomutase (EC 5.4.3.8). Genes: hemL (VIBR0546_07989, E8LR16)
  (S)-4-amino-5-oxopentanoate = 5-aminolevulinate [RHEA:14265]

Sub-pathway: coproporphyrinogen-III from 5-aminolevulinate
Step 1 of 4: porphobilinogen synthase (EC 4.2.1.24). Genes: VIBR0546_10519 (E8LUD4)
  2 5-aminolevulinate = porphobilinogen + 2 H2O + H(+) [RHEA:24064]
Step 2 of 4: hydroxymethylbilane synthase (EC 2.5.1.61). Genes: hemC (VIBR0546_08707, E8M087)
  4 porphobilinogen + H2O = hydroxymethylbilane + 4 NH4(+) [RHEA:13185]
Step 3 of 4: uroporphyrinogen-III synthase (EC 4.2.1.75). Genes: hemD (VIBR0546_08712, E8M088)
  hydroxymethylbilane = uroporphyrinogen III + H2O [RHEA:18965]
Step 4 of 4: uroporphyrinogen decarboxylase (EC 4.1.1.37). Genes: hemE (VIBR0546_02621, E8LQU0)
  uroporphyrinogen III + 4 H(+) = coproporphyrinogen III + 4 CO2 [RHEA:19865]

Sub-pathway: protoporphyrinogen-IX from coproporphyrinogen-III (AdoMet route)
Step 1 of 1: coproporphyrinogen dehydrogenase (EC 1.3.98.3). Genes: VIBR0546_10479 (E8LUC6)
  coproporphyrinogen III + 2 S-adenosyl-L-methionine = protoporphyrinogen IX + 2 5'-deoxyadenosine + 2 L-methionine + 2 CO2 [RHEA:15425]

Sub-pathway: protoporphyrinogen-IX from coproporphyrinogen-III (O2 route)
Step 1 of 1: coproporphyrinogen oxidase (EC 1.3.3.3). Genes: hemF (VIBR0546_09277, E8LW72)
  coproporphyrinogen III + O2 + 2 H(+) = protoporphyrinogen IX + 2 CO2 + 2 H2O [RHEA:18257]

Sub-pathway: protoporphyrin-IX from protoporphyrinogen-IX
Step 1 of 1: protoporphyrinogen IX dehydrogenase (quinone) (EC 1.3.5.3). Genes: hemG (VIBR0546_08284, E8LTW4)
  protoporphyrinogen IX + 3 a menaquinone = protoporphyrin IX + 3 a menaquinol [RHEA:27409]
  protoporphyrinogen IX + 3 a quinone = protoporphyrin IX + 3 a quinol [RHEA:65032]
  protoporphyrinogen IX + 3 a ubiquinone = protoporphyrin IX + 3 a ubiquinol [RHEA:63936]

Pathway: protoporphyrin-IX biosynthesis (porphyrin-containing compound metabolism) in Vibrio brasiliensis LMG 20546.
